# Folate biosynthesis - Novilysobacter avium
KEGG pathway lavi00790
Organism: Novilysobacter avium (Prokaryotes > Bacteria > other Gammaproteobacteria > Novilysobacter)
Projected from a reference pathway through KEGG orthologs, so not all of it need apply to this organism.
Class: Metabolism > Metabolism of cofactors and vitamins

## Tetrahydrofolate biosynthesis, GTP => THF (module M00126, complete in this genome)
1. GTP => Formamidopyrimidine nucleoside triphosphate. GTP + H2O <=> Formamidopyrimidine nucleoside triphosphate (R00428, EC 3.5.4.16). Catalysed by GTP cyclohydrolase IA: folE (INQ42_00205).
2. Formamidopyrimidine nucleoside triphosphate => 2,5-Diaminopyrimidine nucleoside triphosphate. Formamidopyrimidine nucleoside triphosphate + H2O <=> 2,5-Diaminopyrimidine nucleoside triphosphate + Formate (R05046, EC 3.5.4.16). Catalysed by GTP cyclohydrolase IA: folE.
3. 2,5-Diaminopyrimidine nucleoside triphosphate <=> 2,5-Diamino-6-(5'-triphosphoryl-3',4'-trihydroxy-2'-oxopentyl)-amino-4-oxopyrimidine (R05048, EC 3.5.4.16). Catalysed by GTP cyclohydrolase IA: folE.
4. 2,5-Diamino-6-(5'-triphosphoryl-3',4'-trihydroxy-2'-oxopentyl)-amino-4-oxopyrimidine => 7,8-Dihydroneopterin 3'-triphosphate. 7,8-Dihydroneopterin 3'-triphosphate + H2O <=> 2,5-Diamino-6-(5'-triphosphoryl-3',4'-trihydroxy-2'-oxopentyl)-amino-4-oxopyrimidine (R04639, EC 3.5.4.16). Catalysed by GTP cyclohydrolase IA: folE.
5. 7,8-Dihydroneopterin 3'-triphosphate => Dihydroneopterin phosphate. Reaction R04638. No gene is listed for this step.
6. Dihydroneopterin phosphate => 7,8-Dihydroneopterin. Reaction R04621. No gene is listed for this step.
  Alternative to steps 5-6: 7,8-Dihydroneopterin 3'-triphosphate => 7,8-Dihydroneopterin. 7,8-Dihydroneopterin 3'-triphosphate + 3 H2O <=> 7,8-Dihydroneopterin + 3 Orthophosphate (R04620, EC 3.1.3.1). Catalysed by alkaline phosphatase: INQ42_03710.
7. 7,8-Dihydroneopterin => 6-(Hydroxymethyl)-7,8-dihydropterin. 7,8-Dihydroneopterin <=> Glycolaldehyde + 6-(Hydroxymethyl)-7,8-dihydropterin (R03504, EC 4.1.2.25). Catalysed by 7,8-dihydroneopterin aldolase/epimerase/oxygenase: folB (INQ42_11390).
8. 6-(Hydroxymethyl)-7,8-dihydropterin => 6-Hydroxymethyl-7,8-dihydropterin diphosphate. ATP + 6-(Hydroxymethyl)-7,8-dihydropterin <=> AMP + 6-Hydroxymethyl-7,8-dihydropterin diphosphate (R03503, EC 2.7.6.3). Catalysed by 2-amino-4-hydroxy-6-hydroxymethyldihydropteridine diphosphokinase: folK (INQ42_08175), folK (INQ42_11380).
9. From the product of step 7: 6-(Hydroxymethyl)-7,8-dihydropterin => Dihydropteroate. 6-(Hydroxymethyl)-7,8-dihydropterin + 4-Aminobenzoate <=> Dihydropteroate + H2O (R03066, EC 2.5.1.15). Catalysed by dihydropteroate synthase: folP (INQ42_03845).
10. From the product of step 8: 6-Hydroxymethyl-7,8-dihydropterin diphosphate => Dihydropteroate. 6-Hydroxymethyl-7,8-dihydropterin diphosphate + 4-Aminobenzoate <=> Diphosphate + Dihydropteroate (R03067, EC 2.5.1.15). Catalysed by dihydropteroate synthase: folP.
11. Dihydropteroate => Dihydrofolate. ATP + Dihydropteroate + L-Glutamate <=> ADP + Orthophosphate + Dihydrofolate (R02237, EC 6.3.2.12, 6.3.2.17). Catalysed by dihydrofolate synthase / folylpolyglutamate synthase: folC (INQ42_02785).
12. Dihydrofolate <=> Tetrahydrofolate. Tetrahydrofolate + NAD+ <=> Dihydrofolate + NADH + H+ (R00936, EC 1.5.1.3). Catalysed by dihydrofolate reductase: INQ42_10185. Alternatively: Tetrahydrofolate + NADP+ <=> Dihydrofolate + NADPH + H+ (R00939, EC 1.5.1.3). Catalysed by dihydrofolate reductase: INQ42_10185.

## PreQ1 biosynthesis, GTP => 7-Aminomethyl-7-deazaguanine (module M00988, complete in this genome)
1. GTP => Formamidopyrimidine nucleoside triphosphate. Reaction R00428 (folE), as in step 1 of module M00126.
2. Formamidopyrimidine nucleoside triphosphate => 2,5-Diaminopyrimidine nucleoside triphosphate. Reaction R05046 (folE), as in step 2 of module M00126.
3. 2,5-Diaminopyrimidine nucleoside triphosphate => 2,5-Diamino-6-(5'-triphosphoryl-3',4'-trihydroxy-2'-oxopentyl)-amino-4-oxopyrimidine. Reaction R05048 (folE), as in step 3 of module M00126.
4. 2,5-Diamino-6-(5'-triphosphoryl-3',4'-trihydroxy-2'-oxopentyl)-amino-4-oxopyrimidine => 7,8-Dihydroneopterin 3'-triphosphate. Reaction R04639 (folE), as in step 4 of module M00126.
5. 7,8-Dihydroneopterin 3'-triphosphate => 6-Carboxy-5,6,7,8-tetrahydropterin. 7,8-Dihydroneopterin 3'-triphosphate + H2O <=> 6-Carboxy-5,6,7,8-tetrahydropterin + Acetaldehyde + Triphosphate (R09959, EC 4.1.2.50). Catalysed by 6-pyruvoyltetrahydropterin/6-carboxytetrahydropterin synthase: queD (INQ42_10930).
6. 6-Carboxy-5,6,7,8-tetrahydropterin => 7-Carboxy-7-carbaguanine. 6-Carboxy-5,6,7,8-tetrahydropterin <=> 7-Carboxy-7-carbaguanine + Ammonia (R10002, EC 4.3.99.3). Catalysed by 7-carboxy-7-deazaguanine synthase: queE (INQ42_10405).
7. 7-Carboxy-7-carbaguanine => 7-Cyano-7-carbaguanine. 2 ATP + Ammonia + 7-Carboxy-7-carbaguanine <=> 2 AMP + 2 Diphosphate + 7-Cyano-7-carbaguanine (R09978, EC 6.3.4.20). Catalysed by 7-cyano-7-deazaguanine synthase: queC (INQ42_10400).
8. 7-Cyano-7-carbaguanine => 7-Aminomethyl-7-carbaguanine. 7-Aminomethyl-7-carbaguanine + 2 NADP+ <=> 7-Cyano-7-carbaguanine + 2 NADPH + 2 H+ (R07605, EC 1.7.1.13). Catalysed by 7-cyano-7-deazaguanine reductase: queF (INQ42_12725).

## Further reactions
  GTP => 2,5-Diamino-6-(5-phospho-D-ribosylamino)pyrimidin-4(3H)-one. GTP + 4 H2O <=> Formate + 2,5-Diamino-6-(5-phospho-D-ribosylamino)pyrimidin-4(3H)-one + 2 Orthophosphate (R00425, EC 3.5.4.25). Catalysed by GTP cyclohydrolase II: ribA (INQ42_12200); 3,4-dihydroxy 2-butanone 4-phosphate synthase / GTP cyclohydrolase II: ribB (INQ42_02350).
  7,8-Dihydroneopterin 3'-triphosphate => 6-Pyruvoyltetrahydropterin. 7,8-Dihydroneopterin 3'-triphosphate <=> 6-Pyruvoyltetrahydropterin + Triphosphate (R04286, EC 4.2.3.12). Catalysed by 6-pyruvoyltetrahydropterin/6-carboxytetrahydropterin synthase: queD.
  7,8-Dihydroneopterin => 7,8-Dihydroxanthopterin. 7,8-Dihydroneopterin + Oxygen <=> 7,8-Dihydroxanthopterin + Formate + Glycolaldehyde (R11037, EC 1.13.11.81). Catalysed by 7,8-dihydroneopterin aldolase/epimerase/oxygenase: folB.
  7,8-Dihydroneopterin <=> 7,8-Dihydromonapterin (R11073, EC 5.1.99.8). Catalysed by 7,8-dihydroneopterin aldolase/epimerase/oxygenase: folB.
  Dihydrofolate <=> Folate. Dihydrofolate + NAD+ <=> Folate + NADH + H+ (R02235, EC 1.5.1.3). Catalysed by dihydrofolate reductase: INQ42_10185.
  Folate => Tetrahydrofolate. Tetrahydrofolate + 2 NAD+ <=> Folate + 2 NADH + 2 H+ (R00937, EC 1.5.1.3). Catalysed by dihydrofolate reductase: INQ42_10185.
  Tetrahydrofolate <=> THF-L-glutamate. ATP + Tetrahydrofolate + L-Glutamate <=> ADP + Orthophosphate + THF-L-glutamate (R00942, EC 6.3.2.17). Catalysed by dihydrofolate synthase / folylpolyglutamate synthase: folC.
  Folate => Tetrahydrofolate. Tetrahydrofolate + 2 NADP+ <=> Folate + 2 NADPH + 2 H+ (R00940, EC 1.5.1.3). Catalysed by dihydrofolate reductase: INQ42_10185.
  Dihydrofolate <=> Folate. Dihydrofolate + NADP+ <=> Folate + NADPH + H+ (R02236, EC 1.5.1.3). Catalysed by dihydrofolate reductase: INQ42_10185.
  Tetrahydrobiopterin => 4a-Hydroxytetrahydrobiopterin. L-Phenylalanine + Tetrahydrobiopterin + Oxygen <=> L-Tyrosine + 4a-Hydroxytetrahydrobiopterin (R07211, EC 1.14.16.1). Catalysed by phenylalanine-4-hydroxylase: INQ42_00135.
  4a-Hydroxytetrahydrobiopterin => Dihydrobiopterin. 4a-Hydroxytetrahydrobiopterin <=> Dihydrobiopterin + H2O (R04734, EC 4.2.1.96). Catalysed by 4a-hydroxytetrahydrobiopterin dehydratase: INQ42_06155.
  7,8-Dihydrobiopterin => Tetrahydrobiopterin. Tetrahydrobiopterin + NADP+ <=> 7,8-Dihydrobiopterin + NADPH + H+ (R11765, EC 1.5.1.3, 1.5.1.33). Catalysed by dihydrofolate reductase: INQ42_10185; pteridine reductase: INQ42_11370.
  4-Amino-4-deoxychorismate => 4-Aminobenzoate. 4-Amino-4-deoxychorismate <=> 4-Aminobenzoate + Pyruvate (R05553, EC 4.1.3.38). Catalysed by 4-amino-4-deoxychorismate lyase: pabC (INQ42_09150).
  Biopterin => Tetrahydrobiopterin. Tetrahydrobiopterin + 2 NADP+ <=> Biopterin + 2 NADPH + 2 H+ (R01812, EC 1.5.1.33). Catalysed by pteridine reductase: INQ42_11370.
  Biopterin => 7,8-Dihydrobiopterin. 7,8-Dihydrobiopterin + NADP+ <=> Biopterin + NADPH + H+ (R12644, EC 1.5.1.33). Catalysed by pteridine reductase: INQ42_11370.
  Chorismate => 4-Amino-4-deoxychorismate. Chorismate + 2 L-Glutamine + H2O <=> 4-Amino-4-deoxychorismate + 2 L-Glutamate + Ammonia (R12939, EC 2.6.1.123). Catalysed by 4-amino-4-deoxychorismate synthase (2-amino-4-deoxychorismate-forming) component I: INQ42_09155.
  THF-polyglutamate <=> THF-polyglutamate. ATP + THF-polyglutamate(n) + L-Glutamate <=> ADP + Orthophosphate + THF-polyglutamate(n+1) (R04241, EC 6.3.2.17). Catalysed by dihydrofolate synthase / folylpolyglutamate synthase: folC.

## Modules complete in this genome
  Tetrahydrofolate biosynthesis, GTP => THF (M00126)
  PreQ1 biosynthesis, GTP => 7-Aminomethyl-7-deazaguanine (M00988)
